One subsystem of AGORA2 Alistipes shahii ERR2221307, a genome-scale metabolic model of Alistipes shahii ERR2221307, version 2.01: 8 reactions and 4 genes.

- dCMP + H2O + H+ <=> dUMP + Ammonium in the cytosol. DCMP Deaminase (EC 3.5.4.12), encoded by ERR2221307.contigs.RAST.CDS.276.
- dUMP + H2O => Deoxyuridine + phosphate in the cytosol. 5-Nucleotidase (dUMP) (EC 3.1.3.5, 3.1.3.89), encoded by ERR2221307.contigs.RAST.CDS.2394 or ERR2221307.contigs.RAST.CDS.2863.
- H2O + UMP => phosphate + Uridine in the cytosol. 5-Nucleotidase (UMP) (EC 3.1.3.5), encoded by ERR2221307.contigs.RAST.CDS.2394.
- dCMP + H2O => Deoxycytidine + phosphate in the cytosol. 5-Nucleotidase (dCMP) (EC 3.1.3.5, 3.1.3.89), encoded by ERR2221307.contigs.RAST.CDS.2394.
- Deoxycytidine + H2O + H+ => Deoxyuridine + Ammonium in the cytosol. Deoxycytidine Deaminase (EC 3.5.4.5), encoded by ERR2221307.contigs.RAST.CDS.2828.
- CMP + H2O => Cytidine + phosphate in the cytosol. 5-Nucleotidase (CMP) (EC 3.1.3.5, 3.1.3.91), encoded by ERR2221307.contigs.RAST.CDS.2394.
- Cytidine + H2O + H+ => Ammonium + Uridine in the cytosol. Cytidine Deaminase (EC 3.5.4.5), encoded by ERR2221307.contigs.RAST.CDS.2828.
- dTMP + H2O => phosphate + Thymidine in the cytosol. 5-Nucleotidase (dTMP) (EC 3.1.3.35, 3.1.3.5, 3.1.3.89), encoded by ERR2221307.contigs.RAST.CDS.2394.

Subsystem: Pyrimidine catabolism